Organism: Acer truncatum
Source: MapMan bin assignment (PLAZA 5.0)

Ribokinase (1):
Atru.chr2.1822

MapMan bin: Carbohydrate metabolism > ribose metabolism
Identifier: 3.8
Parent bin: Carbohydrate metabolism
Child terms with annotated genes: Carbohydrate metabolism > ribose metabolism > ribokinase (1)
